# Biotin metabolism - Sutterella faecalis
KEGG pathway sutk00780
Organism: Sutterella faecalis (Prokaryotes > Bacteria > Betaproteobacteria > Sutterella)
Derived from the reference map by orthology, which does not show that the pathway is active here.
Class: Metabolism > Metabolism of cofactors and vitamins

[Pimeloyl-ACP biosynthesis, BioC-BioH pathway, malonyl-ACP => pimeloyl-ACP (module M00572, partly present)]
1) Malonyl-[acyl-carrier protein] => Malonyl-[acp] methyl ester. Reaction R09543. No gene is listed for this step.
2) Malonyl-[acp] methyl ester => 3-Ketoglutaryl-[acp] methyl ester. Malonyl-[acp] methyl ester + Malonyl-[acyl-carrier protein] <=> 3-Ketoglutaryl-[acp] methyl ester + CO2 + Acyl-carrier protein (R10115, EC 2.3.1.179, 2.3.1.41). Catalysed by 3-oxoacyl-[acyl-carrier-protein] synthase I: FG381_02675; 3-oxoacyl-[acyl-carrier-protein] synthase II: FG381_02690, fabF (FG381_05335).
3) 3-Ketoglutaryl-[acp] methyl ester => 3-Hydroxyglutaryl-[acp] methyl ester. 3-Ketoglutaryl-[acp] methyl ester + NADPH + H+ <=> 3-Hydroxyglutaryl-[acp] methyl ester + NADP+ (R10116, EC 1.1.1.100). Catalysed by 3-oxoacyl-[acyl-carrier protein] reductase: fabG (FG381_02685), fabG (FG381_05345).
4) 3-Hydroxyglutaryl-[acp] methyl ester => Enoylglutaryl-[acp] methyl ester. 3-Hydroxyglutaryl-[acp] methyl ester <=> Enoylglutaryl-[acp] methyl ester + H2O (R10117, EC 4.2.1.59). Catalysed by 3-hydroxyacyl-[acyl-carrier-protein] dehydratase: fabZ (FG381_03965).
5) Enoylglutaryl-[acp] methyl ester => Glutaryl-[acp] methyl ester. Enoylglutaryl-[acp] methyl ester + NADPH + H+ <=> Glutaryl-[acp] methyl ester + NADP+ (R10118, EC 1.3.1.10). Catalysed by enoyl-[acyl-carrier protein] reductase I: fabI (FG381_09570).
6) Glutaryl-[acp] methyl ester => 3-Ketopimeloyl-[acp] methyl ester. Glutaryl-[acp] methyl ester + Malonyl-[acyl-carrier protein] <=> 3-Ketopimeloyl-[acp] methyl ester + CO2 + Acyl-carrier protein (R10119, EC 2.3.1.179, 2.3.1.41). Catalysed by 3-oxoacyl-[acyl-carrier-protein] synthase I: FG381_02675; 3-oxoacyl-[acyl-carrier-protein] synthase II: FG381_02690, fabF.
7) 3-Ketopimeloyl-[acp] methyl ester => 3-Hydroxypimeloyl-[acp] methyl ester. 3-Ketopimeloyl-[acp] methyl ester + NADPH + H+ <=> 3-Hydroxypimeloyl-[acp] methyl ester + NADP+ (R10120, EC 1.1.1.100). Catalysed by 3-oxoacyl-[acyl-carrier protein] reductase: fabG.
8) 3-Hydroxypimeloyl-[acp] methyl ester => Enoylpimeloyl-[acp] methyl ester. 3-Hydroxypimeloyl-[acp] methyl ester <=> Enoylpimeloyl-[acp] methyl ester + H2O (R10121, EC 4.2.1.59). Catalysed by 3-hydroxyacyl-[acyl-carrier-protein] dehydratase: fabZ.
9) Enoylpimeloyl-[acp] methyl ester => Pimeloyl-[acyl-carrier protein] methyl ester. Enoylpimeloyl-[acp] methyl ester + NADPH + H+ <=> Pimeloyl-[acyl-carrier protein] methyl ester + NADP+ (R10122, EC 1.3.1.10). Catalysed by enoyl-[acyl-carrier protein] reductase I: fabI.
10) Pimeloyl-[acyl-carrier protein] methyl ester => Pimeloyl-[acyl-carrier protein]. Reaction R09725. No gene is listed for this step.

[Further reactions]
Dethiobiotin => Biotin. Dethiobiotin + Sulfur donor + 2 S-Adenosyl-L-methionine + 2 e- + 2 H+ <=> Biotin + 2 L-Methionine + 2 5'-Deoxyadenosine (R01078, EC 2.8.1.6). Catalysed by biotin synthase: hydE (FG381_01115), bioB (FG381_12255).
Biotin => Biotinyl-5'-AMP. ATP + Biotin <=> Diphosphate + Biotinyl-5'-AMP (R01074, EC 6.3.4.15). Catalysed by BirA family transcriptional regulator, biotin operon repressor / biotin---[acetyl-CoA-carboxylase] ligase: FG381_07910, FG381_12170.
Biotinyl-5'-AMP => Holo-[carboxylase]. Biotinyl-5'-AMP + Apo-[carboxylase] <=> AMP + Holo-[carboxylase] (R05145, EC 6.3.4.15). Catalysed by BirA family transcriptional regulator, biotin operon repressor / biotin---[acetyl-CoA-carboxylase] ligase: FG381_07910, FG381_12170.
